# Enterobacter cloacae 109

Carbohydrate-active enzymes of this genome, by CAZy family (locus or protein name [GenBank protein]).
Taxonomy ID: 550
Lineage: cellular organisms; Bacteria; Pseudomonadati; Pseudomonadota; Gammaproteobacteria; Enterobacterales; Enterobacteriaceae; Enterobacter; complex; Enterobacter cloacae
Glycoside Hydrolases (GH) in 72 proteins; GlycosylTransferases (GT) in 41 proteins; Polysaccharide Lyases (PL) in 1 proteins; Carbohydrate Esterases (CE) in 5 proteins; Auxiliary Activitys (AA) in 1 proteins; Carbohydrate-Binding Modules (CBM) in 14 proteins

GH1 (6): AO413_17700 [AVU21324.1]; AO413_18235 [AVU21423.1]; AO413_06980 [AVU19352.1]; AO413_18635 [AVU21496.1]; AO413_00235 [AVU18128.1]; AO413_16095 [AVU21029.1]
GH2 (2): AO413_19380 (LacZ) [AVU21623.1]; AO413_05165 (LacZ) [AVU19027.1]
GH3 (3): AO413_08455 [AVU19625.1]; AO413_14195 [AVU20681.1]; AO413_09105 [AVU19746.1]
GH4 (3): AO413_00115 [AVU18107.1]; AO413_08905 [AVU19708.1]; AO413_16285 [AVU21066.1]
GH5 (1): AO413_02790 [AVU18592.1]
GH8 (1): AO413_24225 [AVU22489.1]
GH13 (6): AO413_24405 [AVU22512.1]; AO413_18385 [AVU21453.1]; AO413_02460 (TreC) [AVU18534.1]; AO413_13365 [AVU20527.1]; AO413_10875 (TreY) [AVU20073.1]; AO413_11660 [AVU20223.1]
GH18 (1): AO413_08740 [AVU19679.1]
GH18+CBM5+CBM5 (1): AO413_07375 [AVU19428.1]
GH19 (1): AO413_15570 [AVU20939.1]
GH19+CBM73 (1): AO413_07385 [AVU19430.1]
GH20 (1): AO413_02480 [AVU18537.1]
GH23 (5): AO413_03260 [AVU18677.1]; AO413_12530 [AVU20375.1]; AO413_19005 [AVU21561.1]; AO413_16425 [AVU21093.1]; AO413_07380 [AVU19429.1]
GH23+CBM50+CBM50 (1): AO413_04255 [AVU18859.1]
GH24 (4): AO413_24155 (fragment) [AVU22477.1]; AO413_14700 [AVU20771.1]; AO413_16695 [AVU21145.1]; AO413_04525 [AVU18905.1]
GH28 (1): AO413_10730 [AVU20048.1]
GH31 (4): AO413_25045 [AVU22629.1]; AO413_08685 [AVU19669.1]; AO413_07005 [AVU19357.1]; AO413_00515 [AVU18181.1]
GH32 (1): AO413_10965 [AVU20090.1]
GH36 (1): AO413_20135 [AVU21762.1]
GH37 (2): AO413_24140 (TreF) [AVU22474.1]; AO413_12510 (TreA) [AVU20371.1]
GH38 (2): AO413_02440 [AVU18530.1]; AO413_06495 [AVU19264.1]
GH43 (1): AO413_03755 [AVU18772.1]
GH43+CBM91 (1): AO413_02555 [AVU18550.1]
GH65 (1): AO413_11625 [AVU20217.1]
GH73 (2): AO413_24395 [AVU22511.1]; AO413_08315 (FlgJ) [AVU19599.1]
GH77 (1): AO413_21440 [AVU21998.1]
GH88 (1): AO413_19550 [AVU21654.1]
GH102 (1): AO413_18100 [AVU21400.1]
GH103 (1): AO413_17620 [AVU21308.1]
GH105 (1): AO413_13015 [AVU22787.1]
GH127 (1): AO413_24430 [AVU22517.1]
GH154 (1): AO413_19560 [AVU21656.1]
GH186 (2): AO413_08160 (MdoG) [AVU19569.1]; AO413_10455 (MdoD) [AVU19996.1]
GHnc (4): AO413_26045 [AVU22996.1]; AO413_23790 [AVU22409.1]; AO413_25550 [AVU22978.1]; AO413_08405 [AVU19616.1]
GT2 (11): AO413_21745 [AVU22057.1]; AO413_24235 (BcsA) [AVU22491.1]; AO413_00670 [AVU18209.1]; AO413_13920 (WcaE) [AVU20628.1]; AO413_00630 [AVU18201.1]; AO413_04510 [AVU18903.1]; AO413_13940 (WcaA) [AVU20632.1]; AO413_00715 [AVU18218.1]; AO413_19140 (PgaC) [AVU21584.1]; AO413_00640 [AVU18203.1]; AO413_08165 [AVU19570.1]
GT4 (7): AO413_13820 [AVU22792.1]; AO413_13895 (WcaI) [AVU20624.1]; AO413_00645 [AVU18204.1]; AO413_00650 [AVU18205.1]; AO413_13815 [AVU20610.1]; AO413_13865 (WcaL) [AVU20618.1]; AO413_00710 [AVU18217.1]
GT5 (1): AO413_21485 [AVU22007.1]
GT9 (3): AO413_00685 [AVU18212.1]; AO413_00680 [AVU18211.1]; AO413_00655 (RfaQ) [AVU18206.1]
GT17 (1): AO413_09905 [AVU19894.1]
GT19 (1): AO413_04105 [AVU18837.1]
GT20 (1): AO413_13135 [AVU20489.1]
GT26 (1): AO413_00835 [AVU18240.1]
GT28 (1): AO413_03655 (MurG) [AVU18754.1]
GT30 (1): AO413_00635 [AVU18202.1]
GT35 (2): AO413_21480 [AVU22006.1]; AO413_21445 [AVU21999.1]
GT51 (4): AO413_03950 (MrcB) [AVU18807.1]; AO413_20450 [AVU21820.1]; AO413_21335 [AVU21980.1]; AO413_16270 [AVU21063.1]
GT56 (1): AO413_00825 [AVU18238.1]
GT119 (2): AO413_03650 [AVU18753.1]; AO413_06120 [AVU19204.1]
GT120 (1): AO413_00830 [AVU18239.1]
GT121 (1): AO413_00665 [AVU18208.1]
GTnc (2): AO413_15540 [AVU20933.1]; AO413_13930 (WcaC) [AVU20630.1]
PL22 (1): AO413_18315 [AVU21439.1]
CE4+GH153 (1): AO413_19135 (PgaB) [AVU21583.1]
CE8 (1): AO413_06670 [AVU19294.1]
CE9 (2): AO413_06290 [AVU19228.1]; AO413_20110 (NagA) [AVU21757.1]
CE11 (1): AO413_03685 (LpxC) [AVU18760.1]
AA10+CBM73 (1): AO413_02485 [AVU18538.1]
CBM34+GH13 (1): AO413_04810 [AVU18961.1]
CBM48+GH13 (3): AO413_21495 [AVU22009.1]; AO413_10880 (TreZ) [AVU20074.1]; AO413_10870 (GlgX) [AVU20072.1]
CBM50 (4): AO413_12910 [AVU20446.1]; AO413_17840 [AVU21351.1]; AO413_19540 [AVU21652.1]; AO413_18565 [AVU21483.1]
CBMnc+GH13 (1): AO413_21500 [AVU22010.1]